Pathway: Mismatch repair - Tolypothrix tenuis
KEGG pathway ttq03430
Organism: Tolypothrix tenuis (Prokaryotes > Bacteria > Cyanobacteriota > Tolypothrix)
Genes are placed on KEGG's reference pathway by orthology. The organism may not use every step.
Class: Genetic Information Processing > Replication and repair

## Genes
NIES37_24760: DNA mismatch repair protein MutS [K03555]
NIES37_10800: MutS2 family protein [K07456]
NIES37_21410: DNA mismatch repair protein MutL [K03572]
NIES37_40650: UvrD/REP helicase [K03657; EC 5.6.2.4]
NIES37_64990: ATP-dependent DNA helicase PcrA [K03657; EC 5.6.2.4]
NIES37_22310: exodeoxyribonuclease VII large subunit [K03601; EC 3.1.11.6]
xseB (NIES37_22300): (GenBank) exodeoxyribonuclease VII small subunit [K03602; EC 3.1.11.6]
NIES37_09840: single-stranded-DNA-specific exonuclease RecJ [K07462; EC 3.1.-.-]
NIES37_66650: single-stranded-DNA-specific exonuclease RecJ [K07462; EC 3.1.-.-]
NIES37_57880: single-strand-binding protein [K03111]
NIES37_72300: single-strand DNA binding protein [K03111]
NIES37_02120: DNA polymerase III alpha subunit [K02337; EC 2.7.7.7]
NIES37_28030: DNA polymerase III alpha subunit [K02337; EC 2.7.7.7]
NIES37_24400: DNA polymerase III beta subunit [K02338; EC 2.7.7.7]
NIES37_70200: DNA polymerase IF1 subunit beta [K02338; EC 2.7.7.7]
NIES37_72190: DNA polymerase III beta subunit [K02338; EC 2.7.7.7]
dnaX (NIES37_05090): (GenBank) DNA polymerase III subunit gamma/tau [K02343; EC 2.7.7.7]
NIES37_70210: DNA polymerase III gamma and tau subunits [K02343; EC 2.7.7.7]
NIES37_72200: ATPase [K02343; EC 2.7.7.7]
NIES37_26210: DNA polymerase III subunit delta [K02340; EC 2.7.7.7]
NIES37_70220: DNA polymerase III subunit delta [K02340; EC 2.7.7.7]
NIES37_72240: DNA polymerase III subunit delta [K02340; EC 2.7.7.7]
NIES37_35490: DNA polymerase III, delta prime subunit [K02341; EC 2.7.7.7]
NIES37_72250: DNA polymerase III, delta prime subunit [K02341; EC 2.7.7.7]
NIES37_42780: DNA ligase, NAD-dependent [K01972; EC 6.5.1.2]
NIES37_07750: DNA adenine methylase [K06223; EC 2.1.1.72]
NIES37_21720: D12 class N6 adenine-specific DNA methyltransferase [K06223; EC 2.1.1.72]
NIES37_73390: D12 class N6 adenine-specific DNA methyltransferase [K06223; EC 2.1.1.72]
